A KEGG organism pathway
Organism: Mycobacterium burgundiense (Prokaryotes > Bacteria > Actinomycetota > Mycolicibacterium)
Projected from a reference pathway through KEGG orthologs, so not all of it need apply to this organism.
Only part of this genome's gene assignments is listed here.

Reaction sequence 1:
(1) D-Glucose 1-phosphate => dTDP-glucose. dTTP + D-Glucose 1-phosphate <=> Diphosphate + dTDP-glucose (R02328, EC 2.7.7.24). Catalysed by glucose-1-phosphate thymidylyltransferase: rfbA (MU0053_004844).
(2) dTDP-glucose => dTDP-4-oxo-6-deoxy-D-glucose. dTDP-glucose <=> dTDP-4-oxo-6-deoxy-D-glucose + H2O (R06513, EC 4.2.1.46). Catalysed by dTDP-glucose 4,6-dehydratase: rfbB (MU0053_003776).
(3) dTDP-4-oxo-6-deoxy-D-glucose <=> dTDP-4-dehydro-beta-L-rhamnose (R06514, EC 5.1.3.13). Catalysed by dTDP-4-dehydrorhamnose 3,5-epimerase: rfbC (MU0053_001942), rfbC (MU0053_003777).
(4) dTDP-4-dehydro-beta-L-rhamnose => dTDP-L-rhamnose. dTDP-L-rhamnose + NADP+ <=> dTDP-4-dehydro-beta-L-rhamnose + NADPH + H+ (R02777, EC 1.1.1.133). Catalysed by dTDP-4-dehydrorhamnose reductase: rfbD (MU0053_003578).

Reaction sequence 2 (genes listed for only part of it):
(1) D-Glucose 1-phosphate <=> CDP-glucose. CTP + D-Glucose 1-phosphate <=> Diphosphate + CDP-glucose (R00956, EC 2.7.7.33). Catalysed by glucose-1-phosphate cytidylyltransferase: rfbF (MU0053_001944).
(2) CDP-glucose => CDP-4-dehydro-6-deoxy-D-glucose. CDP-glucose <=> CDP-4-dehydro-6-deoxy-D-glucose + H2O (R02426, EC 4.2.1.45). Catalysed by CDP-glucose 4,6-dehydratase: rfbG (MU0053_001943).
(3) CDP-4-dehydro-6-deoxy-D-glucose => CDP-4-dehydro-3,6-dideoxy-D-glucose. Reaction R03391 or R03392.
(4) CDP-4-dehydro-3,6-dideoxy-D-glucose => CDP-abequose. Reaction R08711.

Further reactions:
UDP-glucose => UDP-glucuronate. UDP-glucose + H2O + 2 NAD+ <=> UDP-glucuronate + 2 NADH + 2 H+ (R00286, EC 1.1.1.22). Catalysed by UDPglucose 6-dehydrogenase: MU0053_004208.
Sedoheptulose 7-phosphate <=> D-glycero-beta-D-manno-Heptose 7-phosphate (R05645, EC 5.3.1.28). Catalysed by D-sedoheptulose 7-phosphate isomerase: MU0053_003345.
Sedoheptulose 7-phosphate <=> D-glycero-alpha-D-manno-Heptose 7-phosphate (R09769, EC 5.3.1.28). Catalysed by D-sedoheptulose 7-phosphate isomerase: MU0053_003345.
D-Mannose 1-phosphate <=> GDP-mannose. GTP + D-Mannose 1-phosphate <=> Diphosphate + GDP-mannose (R00885, EC 2.7.7.13). Catalysed by mannose-1-phosphate guanylyltransferase: MU0053_003576.
D-Glucose 1-phosphate <=> UDP-glucose. UTP + D-Glucose 1-phosphate <=> Diphosphate + UDP-glucose (R00289, EC 2.7.7.9). Catalysed by UTP--glucose-1-phosphate uridylyltransferase: MU0053_000846.
N-Acetyl-alpha-D-glucosamine 1-phosphate => UDP-N-acetyl-alpha-D-glucosamine. UTP + N-Acetyl-alpha-D-glucosamine 1-phosphate <=> Diphosphate + UDP-N-acetyl-alpha-D-glucosamine (R00416, EC 2.7.7.23). Catalysed by bifunctional UDP-N-acetylglucosamine pyrophosphorylase / glucosamine-1-phosphate N-acetyltransferase: glmU (MU0053_000893).

Name of this pathway: O-Antigen nucleotide sugar biosynthesis - Mycobacterium burgundiense
KEGG pathway mbug00541
Class: Metabolism > Glycan biosynthesis and metabolism

Modules complete in this genome:
dTDP-L-Rha biosynthesis, Glc-1P => dTDP-L-Rha (M00793)
